Ergothioneine biosynthesis in Pseudonocardia sulfidoxydans NBRC 16205

Class: Amino-acid biosynthesis. Proteins placed by automatic annotation (unreviewed entries).

Member: glutamate--cysteine ligase (EC 6.3.2.2). Genes: gshA (PSU4_42220, A0A511DQC5)
  L-cysteine + L-glutamate + ATP = gamma-L-glutamyl-L-cysteine + ADP + phosphate + H(+) [RHEA:13285]
Member: L-histidine N(alpha)-methyltransferase (EC 2.1.1.44). Genes: egtD (PSU4_42250, A0A511DKD5)
  L-histidine + 3 S-adenosyl-L-methionine = hercynine + 3 S-adenosyl-L-homocysteine + 3 H(+) [RHEA:38471]
Member: gamma-glutamyl hercynylcysteine S-oxide synthase (EC 1.14.99.50). Genes: egtB (PSU4_42230, A0A511DKC1)
  gamma-L-glutamyl-L-cysteine + hercynine + O2 = gamma-L-glutamyl-hercynylcysteine S-oxide + H2O [RHEA:42672]
Member: gamma-glutamyl hercynylcysteine S-oxide hydrolase (EC 3.5.1.118). Genes: egtC (PSU4_42240, A0A511DKC6)
  gamma-L-glutamyl-hercynylcysteine S-oxide + H2O = S-(hercyn-2-yl)-L-cysteine S-oxide + L-glutamate [RHEA:42684]
